Peptidoglycan biosynthesis in Psychromonas sp. CNPT3
Subsystem of KBase model GCF_000153405.2, a genome-scale metabolic model of Psychromonas sp. CNPT3. It holds 7 reactions and 4 genes.
The model file names no subsystems; reactions are grouped by the subsystem or pathway that their identifiers have in BiGG, VMH, KEGG or MetaCyc, so a group may be only a fragment of its pathway.

- H2O + Bactoprenyl diphosphate -> Phosphate + 2 H+ + Undecaprenylphosphate in the cytosol. Undecaprenyl-diphosphate phosphohydrolase (EC 3.6.1.27), encoded by PCNPT3_RS13150.
- Undecaprenylphosphate + UDPMurAc(oyl-L-Ala-D-gamma-Glu-L-Lys-D-Ala-D-Ala) <-> UMP + MurAc(oyl-L-Ala-D-gamma-Glu-L-Lys-D-Ala-D-Ala)-diphospho- undecaprenol in the cytosol. UDPMurAc(oyl-L-Ala-D-gamma-Glu-L-Lys-D-Ala-D-Ala):undecaprenyl-phosphate phospho-N-acetylmuramoyl-pentapeptide-transferase (EC 2.7.8.13), encoded by PCNPT3_RS03650.
- Undecaprenylphosphate + UDP-N-acetylmuramoyl-L-alanyl-D-glutamyl-6-carboxy-L-lysyl-D-alanyl- D-alanine <-> UMP + Undecaprenyl-diphospho-N-acetylmuramoyl-L-alanyl-D-glutamyl-meso-2-6-diaminopimeloyl-D-alanyl-D-alanine in the cytosol. UDP-N-acetylmuramoyl-L-alanyl-gamma-D-glutamyl-meso-2,6-diaminopimeloyl-D-alanyl-D-alanine:undecaprenyl-phosphate phospho-N-acetylmuramoyl-pentapeptide-transferase (EC 2.7.8.13), encoded by PCNPT3_RS03650.
- UDP-N-acetylglucosamine + Undecaprenyl-diphospho-N-acetylmuramoyl-L-alanyl-D-glutamyl-meso-2-6-diaminopimeloyl-D-alanyl-D-alanine <-> UDP + Undecaprenyl-diphospho-N-acetylmuramoyl--N-acetylglucosamine-L-ala-D-glu-meso-2-6-diaminopimeloyl-D-ala-D-ala in the cytosol. UDP-N-acetyl-D-glucosamine:undecaprenyl-diphospho-N-acetylmuramoyl-L-alanyl-gamma-D-glutamyl-meso-2,6-diaminopimeloyl-D-alanyl-D-alanine 4-beta-N-acetylglucosaminlytransferase (EC 2.4.1.227), encoded by PCNPT3_RS03665.
- ATP + NH3 + Undecaprenyl-diphospho-N-acetylmuramoyl--N-acetylglucosamine-L-ala-D-glu-meso-2-6-diaminopimeloyl-D-ala-D-ala -> ADP + Phosphate + H+ + Undecaprenyl-diphospho-N-acetylmuramoyl-(N-acetylglucosamine)-L-alanyl-D-glutaminyl-meso-2,6-diaminopimeloyl-D-alanyl-D-alanine in the cytosol. Undecaprenyl-diphospho-N-acetylmuramoyl-(N-acetylglucosamine)- (EC 6.3.1.2), encoded by PCNPT3_RS01335.
- UDP-N-acetylglucosamine + MurAc(oyl-L-Ala-D-gamma-Glu-L-Lys-D-Ala-D-Ala)-diphospho- undecaprenol <-> UDP + Undecaprenyl-diphospho-N-acetylmuramoyl-(N-acetylglucosamine)-L-alanyl-gamma-D-glutamyl-L-lysyl-D-alanyl-D-alanine in the cytosol. UDP-N-acetyl-D-glucosamine:N-acetyl-alpha-D-muramyl(oyl-L-Ala-gamma-D-Glu-L-Lys-D-Ala-D-Ala)-diphosphoundecaprenol 4-beta-N-acetylglucosaminlytransferase (EC 2.4.1.227), encoded by PCNPT3_RS03665.
- ATP + NH3 + Undecaprenyl-diphospho-N-acetylmuramoyl-(N-acetylglucosamine)-L-alanyl-gamma-D-glutamyl-L-lysyl-D-alanyl-D-alanine -> ADP + Phosphate + H+ + Undecaprenyl-diphospho-N-acetylmuramoyl-(N-acetylglucosamine)-L-alanyl-D-isoglutaminyl-L-lysyl-D-alanyl-D-alanine in the cytosol. Undecaprenyl-diphospho-N-acetylmuramoyl-(N-acetylglucosamine)-L-alanyl-gamma-D-glutamyl-L-lysyl-D-alanyl-D-alanine:ammonia ligase (ADP-forming) (EC 6.3.5.-), encoded by PCNPT3_RS01335.